# Pentose phosphate pathway - Galleria mellonella (greater wax moth)
KEGG pathway gmw00030
Organism: Galleria mellonella (greater wax moth) (Eukaryotes > Animals > Insects > Lepidoptera)
The steps and any description are KEGG's general ones. This genome's genes are matched to them by orthology.
Only part of this genome's gene assignments is listed here.
Class: Metabolism > Carbohydrate metabolism

Pentose phosphate pathway (Pentose phosphate cycle) (module M00004, complete in this genome)
1. beta-D-Glucose 6-phosphate => D-Glucono-1,5-lactone 6-phosphate. beta-D-Glucose 6-phosphate + NADP+ <=> D-Glucono-1,5-lactone 6-phosphate + NADPH + H+ (R02736, EC 1.1.1.363, 1.1.1.49). Catalysed by glucose-6-phosphate 1-dehydrogenase: Zw (113516632). Alternatively: beta-D-Glucose 6-phosphate + NAD+ <=> D-Glucono-1,5-lactone 6-phosphate + NADH + H+ (R10907, EC 1.1.1.363). Catalysed by glucose-6-phosphate 1-dehydrogenase: Zw.
2. D-Glucono-1,5-lactone 6-phosphate => 6-Phospho-D-gluconate. D-Glucono-1,5-lactone 6-phosphate + H2O <=> 6-Phospho-D-gluconate (R02035, EC 3.1.1.31). Catalysed by 6-phosphogluconolactonase: 6pgl (113509410).
3. 6-Phospho-D-gluconate => D-Ribulose 5-phosphate. 6-Phospho-D-gluconate + NADP+ <=> D-Ribulose 5-phosphate + CO2 + NADPH + H+ (R01528, EC 1.1.1.44). Catalysed by 6-phosphogluconate dehydrogenase: Pgd (113516568). Alternatively: 6-Phospho-D-gluconate + NAD+ <=> D-Ribulose 5-phosphate + CO2 + NADH + H+ (R10221, EC 1.1.1.343). Catalysed by 6-phosphogluconate dehydrogenase: Pgd.
4. D-Ribulose 5-phosphate <=> D-Xylulose 5-phosphate (R01529, EC 5.1.3.1). Catalysed by ribulose-phosphate 3-epimerase: Rpe (113515374).
5. From the product of step 3: D-Ribulose 5-phosphate <=> D-Ribose 5-phosphate. D-Ribose 5-phosphate <=> D-Ribulose 5-phosphate (R01056, EC 5.3.1.6). Catalysed by ribose 5-phosphate isomerase A: Rpi (113520209).
6. D-Ribose 5-phosphate + D-Xylulose 5-phosphate <=> Sedoheptulose 7-phosphate + D-Glyceraldehyde 3-phosphate. Sedoheptulose 7-phosphate + D-Glyceraldehyde 3-phosphate <=> D-Ribose 5-phosphate + D-Xylulose 5-phosphate (R01641, EC 2.2.1.1). Catalysed by transketolase: 113520342.
7. Sedoheptulose 7-phosphate + D-Glyceraldehyde 3-phosphate <=> D-Erythrose 4-phosphate + D-Fructose 6-phosphate (R08575, EC 2.2.1.2). Catalysed by transaldolase: Taldo (113523552).
8. D-Erythrose 4-phosphate + D-Xylulose 5-phosphate <=> D-Fructose 6-phosphate + D-Glyceraldehyde 3-phosphate. D-Fructose 6-phosphate + D-Glyceraldehyde 3-phosphate <=> D-Erythrose 4-phosphate + D-Xylulose 5-phosphate (R01067, EC 2.2.1.1). Catalysed by transketolase: 113520342.
9. D-Fructose 6-phosphate <=> alpha-D-Glucose 6-phosphate. alpha-D-Glucose 6-phosphate <=> D-Fructose 6-phosphate (R13199, EC 5.3.1.9). Catalysed by glucose-6-phosphate isomerase: Pgi (113511084).
10. alpha-D-Glucose 6-phosphate <=> beta-D-Glucose 6-phosphate (R02739, EC 5.3.1.9). Catalysed by glucose-6-phosphate isomerase: Pgi.

Further reactions
D-Fructose 6-phosphate => D-Fructose 1,6-bisphosphate. ATP + D-Fructose 6-phosphate <=> ADP + D-Fructose 1,6-bisphosphate (R00756, EC 2.7.1.11). Catalysed by 6-phosphofructokinase 1: Pfk (113518571).
D-Fructose 1,6-bisphosphate <=> D-Glyceraldehyde 3-phosphate. D-Fructose 1,6-bisphosphate <=> Glycerone phosphate + D-Glyceraldehyde 3-phosphate (R01068, EC 4.1.2.13). Catalysed by fructose-bisphosphate aldolase, class I: 113515179, 113518448, 128201790.
D-Fructose 1,6-bisphosphate => D-Fructose 6-phosphate. D-Fructose 1,6-bisphosphate + H2O <=> D-Fructose 6-phosphate + Orthophosphate (R00762, EC 3.1.3.11). Catalysed by fructose-1,6-bisphosphatase I: fbp (113510666).
alpha-D-Glucose 6-phosphate <=> beta-D-Fructose 6-phosphate (R02740, EC 5.3.1.9). Catalysed by glucose-6-phosphate isomerase: Pgi.
D-Glycerate => 2-Phospho-D-glycerate. D-Glycerate + ATP <=> 2-Phospho-D-glycerate + ADP (R08572, EC 2.7.1.165). Catalysed by glycerate 2-kinase: 113514559.
D-Glucono-1,5-lactone => D-Gluconic acid. D-Glucono-1,5-lactone + H2O <=> D-Gluconic acid (R01519, EC 3.1.1.17). Catalysed by gluconolactonase: 113509817, 113522162, 128201350, 128201352.
D-Ribose <=> D-Ribose 5-phosphate. ATP + D-Ribose <=> ADP + D-Ribose 5-phosphate (R01051, EC 2.7.1.15). Catalysed by ribokinase: 113512808.
alpha-D-Ribose 1-phosphate <=> D-Ribose 5-phosphate (R01057, EC 5.4.2.2, 5.4.2.7). Catalysed by phosphoglucomutase: Pgm1 (113516064); phosphoglucomutase / phosphopentomutase: Pgm2a (113523497).
Sedoheptulose => Sedoheptulose 7-phosphate. ATP + Sedoheptulose <=> ADP + Sedoheptulose 7-phosphate (R01844, EC 2.7.1.14). Catalysed by sedoheptulokinase: 113516066.
2-Deoxy-D-ribose 1-phosphate <=> 2-Deoxy-D-ribose 5-phosphate (R02749, EC 5.4.2.7). Catalysed by phosphoglucomutase / phosphopentomutase: Pgm2a.
2-Deoxy-D-ribose 5-phosphate <=> D-Glyceraldehyde 3-phosphate. 2-Deoxy-D-ribose 5-phosphate <=> D-Glyceraldehyde 3-phosphate + Acetaldehyde (R01066, EC 4.1.2.4). Catalysed by deoxyribose-phosphate aldolase: Dera (113511624).
Deoxyribose <=> 2-Deoxy-D-ribose 5-phosphate. 2-Deoxy-D-ribose 5-phosphate + ADP <=> Deoxyribose + ATP (R02750, EC 2.7.1.15). Catalysed by ribokinase: 113512808.

Modules complete in this genome
Pentose phosphate pathway (Pentose phosphate cycle) (M00004)
Pentose phosphate pathway, oxidative phase, glucose-6P => ribulose-5P (M00006)
Pentose phosphate pathway, non-oxidative phase, fructose-6P => ribose-5P (M00007)
